Amino acid metabolism > biosynthesis > aspartate family
Zostera marina, MapMan bin assignment (PLAZA 5.0)

Identifier: 4.1.2
Parent bin: Amino acid metabolism > biosynthesis
Child terms with annotated genes: Amino acid metabolism > biosynthesis > aspartate family > asparagine (7); Amino acid metabolism > biosynthesis > aspartate family > aspartate-derived amino acids (33)

Amino acid metabolism > biosynthesis > aspartate family > asparagine (7):
Zosma06g13200, Zosma01g01820, Zosma03g32310, Zosma04g09900, Zosma06g13190, Zosma01g39290, Zosma04g09910

Amino acid metabolism > biosynthesis > aspartate family > aspartate-derived amino acids (33):
Zosma02g10190, Zosma05g01530, Zosma03g30110, Zosma05g23860, Zosma01g33920, Zosma06g18530, Zosma05g09790, Zosma03g02490, Zosma07g00690, Zosma04g16710, Zosma04g22870, Zosma01g19980, Zosma05g33040, Zosma03g25460, Zosma03g16720, Zosma05g12310, Zosma03g36790, Zosma06g26540, Zosma05g04900, Zosma07g03380, Zosma03g24700, Zosma02g13860, Zosma07g02820, Zosma05g05350, Zosma06g02900,
Zosma06g17270, Zosma04g15030, Zosma01g25630, Zosma05g11360, Zosma02g16710, Zosma05g13930, Zosma04g15090, Zosma06g29760
